Organism: Lotus japonicus
Source: MapMan bin assignment (PLAZA 5.0)

Genes assigned to this bin (2):
- Lj5g0018838
- Lj1g0002363

MapMan bin: Multi-process regulation > phosphatidylinositol and inositol phosphate system > biosynthesis > inositol phosphate kinase activities > inositol pentakisphosphate kinase (IPK1)
Identifier: 27.5.1.5.1
Parent bin: Multi-process regulation > phosphatidylinositol and inositol phosphate system > biosynthesis > inositol phosphate kinase activities
